Organism: Tarenaya hassleriana
Source: MapMan bin assignment (PLAZA 5.0)

Genes assigned to this bin (1):
- THA.LOC104808632

MapMan bin: RNA processing > pre-mRNA splicing > U2-type-intron-specific major spliceosome > U2 small nuclear ribonucleoprotein particle (snRNP) > splicing factor 3B complex > component SF3B5
Identifier: 16.2.1.2.4.5
Parent bin: RNA processing > pre-mRNA splicing > U2-type-intron-specific major spliceosome > U2 small nuclear ribonucleoprotein particle (snRNP) > splicing factor 3B complex
